Pathway: Other types of O-glycan biosynthesis - Penaeus vannamei (Pacific white shrimp)
KEGG pathway pvm00514
Organism: Penaeus vannamei (Pacific white shrimp) (Eukaryotes > Animals > other Arthropods > Crustaceans)
Projected from a reference pathway through KEGG orthologs, so not all of it need apply to this organism.
Class: Metabolism > Glycan biosynthesis and metabolism

Reactions
  UDP-alpha-D-galactose + Procollagen 5-hydroxy-L-lysine <=> UDP + 5-(D-Galactosyloxy)-L-lysine-procollagen (R03380, EC 2.4.1.50). Catalysed by collagen beta-1,O-galactosyltransferase: 113811368.
  UDP-N-acetyl-D-galactosamine + [Protein]-L-serine <=> UDP + Tn antigen (R05907, EC 2.4.1.41). Catalysed by polypeptide N-acetylgalactosaminyltransferase: 113801114, Pgant6 (113802886), Pgant5 (113808257), 113811660, 113817198, 113819550, Pgant2 (113820215), Pgant35A (113822322), 113822324, Pgant7 (113823747).
  UDP-D-galactose + Tn antigen <=> UDP + Thomsen-Friedenreich antigen (R05908, EC 2.4.1.122). Catalysed by glycoprotein-N-acetylgalactosamine 3-beta-galactosyltransferase: 113806687, 113806752, 113811086, 113811401, 113811402, 113814026, 113820159, 113823604, 113824585, 113829629.
  Dolichyl phosphate D-mannose + [Protein]-L-serine <=> Dolichyl phosphate + G13027 (R07620, EC 2.4.1.109). Catalysed by dolichyl-phosphate-mannose-protein mannosyltransferase: rt (113810063), tw (113821182), 113827712, 113828048.
  UDP-D-xylose + G13051 <=> UDP + G03532 (R09290, EC 2.4.2.42). Catalysed by UDP-D-xylose:beta-D-glucoside alpha-1,3-D-xylosyltransferase: 113803495, 113812308, 113816709, 113817457, 113817462, 113817474.
  GDP-L-fucose + [Protein]-L-serine <=> GDP + G13052 (R09295, EC 2.4.1.221). Catalysed by peptide-O-fucosyltransferase: O-fut1 (113808091), O-fut2 (113823835).
  UDP-N-acetyl-D-glucosamine + G13052 <=> UDP + G13053 (R09296, EC 2.4.1.222). Catalysed by fringe: fng (113807163).
  UDP-N-acetyl-D-glucosamine + [Protein]-L-serine <=> UDP + G12573 (R09304, EC 2.4.1.255). Catalysed by protein O-GlcNAc transferase: sxc (113825049); EGF domain-specific O-GlcNAc transferase: Eogt (113808616).
  UDP-D-glucose + [Protein]-L-serine <=> UDP + G13051 (R09315, EC 2.4.1.376). Catalysed by EGF-domain serine glucosyl/xylosyltransferase: 113830472.
  UDP-D-glucose + G13052 <=> UDP + G10981 (R09316, EC 2.4.1.-). Catalysed by UDP-glucose:O-linked fucose beta-1,3-glucosyltransferase: 113828579.
  UDP-D-glucuronate + Thomsen-Friedenreich antigen <=> UDP + Glucuronylated core 1 glycans (linear) (R12482, EC 2.4.1.135). Catalysed by beta-1,3-glucuronyltransferase P: 113802833, 113806470, 113809495, 113824313.
  UDP-D-xylose + G03532 <=> UDP + G10913 (R12637, EC 2.4.2.62). Catalysed by xylosyl alpha-1,3-xylosyltransferase: Xxylt (113805334).

Other genes on the map
  113824155: alpha-(1,3)-fucosyltransferase 10 [K09669; EC 2.4.1.221]
